Protein modification > O-linked glycosylation > hydroxyproline O-linked glycosylation > arabinosyltransferase (XEG113)
Ostreococcus lucimarinus, MapMan bin assignment (Mercator4 X4, Ensembl Plants 39)

Identifier: 18.2.1.3
Parent bin: Protein modification > O-linked glycosylation > hydroxyproline O-linked glycosylation

Genes assigned to this bin (2):
- OSTLU_34304 (predicted protein)
- OSTLU_43023 (hypothetical protein)
